MapMan bin: External stimuli response > light > red/far red light > PHY-A translocation regulator (FHY1/FHL)
Species: Solanum lycopersicum
Database: MapMan bin assignment (PLAZA 5.0)
Identifier: 26.1.1.2
Parent bin: External stimuli response > light > red/far red light

Genes assigned to this bin (1):
- LOC101245513 (protein FAR-RED-ELONGATED HYPOCOTYL 1-LIKE)
